Biotin biosynthesis in Enterobacter genomosp. O

Class: Cofactor biosynthesis. Proteins placed by automatic annotation (unreviewed entries).

Sub-pathway: 7,8-diaminononanoate from 8-amino-7-oxononanoate (SAM route)
Step 1 of 1: adenosylmethionine--8-amino-7-oxononanoate transaminase (EC 2.6.1.62). Genes: bioA (AWI28_13520, A0A0X4ES56)
  (8S)-8-amino-7-oxononanoate + S-adenosyl-L-methionine = S-adenosyl-4-methylsulfanyl-2-oxobutanoate + (7R,8S)-7,8-diammoniononanoate [RHEA:16861]

Sub-pathway: biotin from 7,8-diaminononanoate
Step 1 of 2: dethiobiotin synthase (EC 6.3.3.3). Genes: bioD (AWI28_15895, A0A0X4EPS9), bioD (AWI28_13500, A0A0X4ESB6)
  (7R,8S)-7,8-diammoniononanoate + CO2 + ATP = (4R,5S)-dethiobiotin + ADP + phosphate + 3 H(+) [RHEA:15805]
Step 2 of 2: biotin synthase (EC 2.8.1.6). Genes: bioB (AWI28_13515, A0A0X4ES68)
  (4R,5S)-dethiobiotin + (sulfur carrier)-SH + 2 reduced [2Fe-2S]-[ferredoxin] + 2 S-adenosyl-L-methionine = (sulfur carrier)-H + biotin + 2 5'-deoxyadenosine + 2 L-methionine + 2 oxidized [2Fe-2S]-[ferredoxin] [RHEA:22060]

Not placed at a step:
Member: enoyl-[acyl-carrier-protein] reductase (NADH) (EC 1.3.1.9). Genes: AWI28_05645 (A0A0X4EX65)
  a 2,3-saturated acyl-[ACP] + NAD(+) = a (2E)-enoyl-[ACP] + NADH + H(+) [RHEA:10240]
Member: malonyl-[acyl-carrier protein] O-methyltransferase (EC 2.1.1.197). Genes: bioC (AWI28_13505, A0A0X4ESA4)
  malonyl-[ACP] + S-adenosyl-L-methionine = malonyl-[ACP] methyl ester + S-adenosyl-L-homocysteine [RHEA:17105]
Member: 8-amino-7-oxononanoate synthase (EC 2.3.1.47). Genes: bioF (AWI28_13510, A0A0X4ES77)
  6-carboxyhexanoyl-[ACP] + L-alanine + H(+) = (8S)-8-amino-7-oxononanoate + holo-[ACP] + CO2 [RHEA:42288]
Member: pimeloyl-[acyl-carrier protein] methyl ester esterase (EC 3.1.1.85). Genes: bioH (AWI28_15405, A0A0X4EQ65)
  6-carboxyhexanoyl-[ACP] methyl ester + H2O = 6-carboxyhexanoyl-[ACP] + methanol + H(+) [RHEA:42700]
